Ribosome biogenesis in eukaryotes - Candidatus Ruthia magnifica (Calyptogena magnifica)
KEGG pathway rma03008
Organism: Candidatus Ruthia magnifica (Calyptogena magnifica) (Prokaryotes > Bacteria > other Gammaproteobacteria > Ruthturnera)
Genes are placed on KEGG's reference pathway by orthology. The organism may not use every step.
Class: Genetic Information Processing > Translation

[Genes]
* Rmag_0614: RNAse III [K03685; EC 3.1.26.3]
* Rmag_0111: Exonuclease, RNase T and DNA polymerase III [K13288; EC 3.1.-.-]
